Na+-translocating Fd:NADH oxidoreductase in Aureibaculum algae 10Alg 115

Genome GCF_006065315.1 (Bacteroidota); 1 of 6 orthologous groups present.

- RnfG, Na+-translocating ferredoxin:NAD+ oxidoreductase RNF, RnfG subunit (COG4659; EC 7.2.1.2): FF125_RS16490 (WP_138950815.1, 178 aa)
  2 reduced [2Fe-2S]-[ferredoxin] + Na(+)(in) + NAD(+) + H(+) = 2 oxidized [2Fe-2S]-[ferredoxin] + Na(+)(out) + NADH
Not found in this genome: RnfA (COG4657), RnfB (COG2878), RnfC (COG4656), RnfD (COG4658), RnfE (COG4660)
